L-alanine degradation via transaminase pathway in Danio rerio

Class: Amino-acid degradation. Proteins placed by automatic annotation (unreviewed entries).

Sub-pathway: pyruvate from L-alanine
Step 1 of 1: alanine transaminase (EC 2.6.1.2). Genes: si:ch211-217a12.1 (A0A0R4IKG8), gpt2 (A0A8M1NDP9), gpt (A0A8M1NQS1)
  L-alanine + 2-oxoglutarate = pyruvate + L-glutamate [RHEA:19453]
